L-isoleucine biosynthesis in Adhaeribacter radiodurans

Class: Amino-acid biosynthesis. Proteins placed by automatic annotation (unreviewed entries).

Sub-pathway: 2-oxobutanoate from L-threonine
Step 1 of 1: threonine ammonia-lyase (EC 4.3.1.19). Genes: ilvA (HUW48_22690, A0A7L7LGL9)
  L-threonine = 2-oxobutanoate + NH4(+) [RHEA:22108]

Sub-pathway: L-isoleucine from 2-oxobutanoate
Step 1 of 4: acetolactate synthase (EC 2.2.1.6). Genes: ilvN (HUW48_22700, A0A7L7LCU2), ilvB (HUW48_22705, A0A7L7LE17)
  2 pyruvate + H(+) = (2S)-2-acetolactate + CO2 [RHEA:25249]
Step 3 of 4: dihydroxy-acid dehydratase (EC 4.2.1.9). Genes: ilvD (HUW48_22710, A0A7L7LCU3)
  (2R,3R)-2,3-dihydroxy-3-methylpentanoate = (S)-3-methyl-2-oxopentanoate + H2O [RHEA:27694]
  (2R)-2,3-dihydroxy-3-methylbutanoate = 3-methyl-2-oxobutanoate + H2O [RHEA:24809]
Step 4 of 4: branched-chain-amino-acid transaminase (EC 2.6.1.42). Genes: HUW48_19580 (A0A7L7LB82)
  L-valine + 2-oxoglutarate = 3-methyl-2-oxobutanoate + L-glutamate [RHEA:24813]
  L-leucine + 2-oxoglutarate = 4-methyl-2-oxopentanoate + L-glutamate [RHEA:18321]
  L-isoleucine + 2-oxoglutarate = (S)-3-methyl-2-oxopentanoate + L-glutamate [RHEA:24801]

Not placed at a step:
Other members. Genes: ilvC (HUW48_22695, A0A7L7LD22)
